# Secondary bile acid biosynthesis - Crocosphaera subtropica
KEGG pathway cyt00121
Organism: Crocosphaera subtropica (Prokaryotes > Bacteria > Cyanobacteriota > Crocosphaera)
Derived from the reference map by orthology, which does not show that the pathway is active here.
Class: Metabolism > Lipid metabolism

[Genes]
  cce_2593: short-chain dehydrogenase/reductase SDR [K00076; EC 1.1.1.159]
